Organism: Leptospira broomii serovar Hurstbridge str. 5399. Proteins placed by automatic annotation (unreviewed entries).

Sub-pathway: D-alanine from L-alanine
Step 1 of 1: alanine racemase (EC 5.1.1.1). Genes: alr (LEP1GSC050_0491, T0FG57)
  L-alanine = D-alanine [RHEA:20249]

Pathway: D-alanine biosynthesis (amino-acid biosynthesis) in Leptospira broomii serovar Hurstbridge str. 5399.
